A KEGG organism pathway
Organism: Methylomonas methanica (Prokaryotes > Bacteria > other Gammaproteobacteria > Methylomonas)
The steps and any description are KEGG's general ones. This genome's genes are matched to them by orthology.

Reaction sequence 1
1) Glycerone phosphate <=> D-Glyceraldehyde 3-phosphate. D-Glyceraldehyde 3-phosphate <=> Glycerone phosphate (R01015, EC 5.3.1.1). Catalysed by triosephosphate isomerase (TIM): Metme_3290.
2) D-Glyceraldehyde 3-phosphate <=> 3-Phospho-D-glyceroyl phosphate. D-Glyceraldehyde 3-phosphate + Orthophosphate + NAD+ <=> 3-Phospho-D-glyceroyl phosphate + NADH + H+ (R01061, EC 1.2.1.12). Catalysed by glyceraldehyde 3-phosphate dehydrogenase (phosphorylating): Metme_0765, Metme_3735.
3) 3-Phospho-D-glyceroyl phosphate <=> 3-Phospho-D-glycerate. ATP + 3-Phospho-D-glycerate <=> ADP + 3-Phospho-D-glyceroyl phosphate (R01512, EC 2.7.2.3). Catalysed by phosphoglycerate kinase: Metme_0826.
4) 3-Phospho-D-glycerate <=> 2-Phospho-D-glycerate. 2-Phospho-D-glycerate <=> 3-Phospho-D-glycerate (R01518, EC 5.4.2.12). Catalysed by 2,3-bisphosphoglycerate-independent phosphoglycerate mutase: Metme_2750.
5) 2-Phospho-D-glycerate <=> Phosphoenolpyruvate. 2-Phospho-D-glycerate <=> Phosphoenolpyruvate + H2O (R00658, EC 4.2.1.11). Catalysed by enolase 1/2/3: Metme_3409.
6) Phosphoenolpyruvate => Pyruvate. ATP + Pyruvate <=> ADP + Phosphoenolpyruvate (R00200, EC 2.7.1.40). Catalysed by pyruvate kinase: Metme_3734.

Reaction sequence 2
1) Pyruvate + Thiamin diphosphate => 2-(alpha-Hydroxyethyl)thiamine diphosphate. Pyruvate + Thiamin diphosphate <=> 2-(alpha-Hydroxyethyl)thiamine diphosphate + CO2 (R00014, EC 1.2.4.1). Catalysed by pyruvate dehydrogenase E1 component: Metme_4450.
2) 2-(alpha-Hydroxyethyl)thiamine diphosphate + Enzyme N6-(lipoyl)lysine <=> [Dihydrolipoyllysine-residue acetyltransferase] S-acetyldihydrolipoyllysine + Thiamin diphosphate (R03270, EC 1.2.4.1). Catalysed by pyruvate dehydrogenase E1 component: Metme_4450.
3) [Dihydrolipoyllysine-residue acetyltransferase] S-acetyldihydrolipoyllysine <=> Acetyl-CoA + Enzyme N6-(dihydrolipoyl)lysine. Acetyl-CoA + Enzyme N6-(dihydrolipoyl)lysine <=> CoA + [Dihydrolipoyllysine-residue acetyltransferase] S-acetyldihydrolipoyllysine (R02569, EC 2.3.1.12). Catalysed by pyruvate dehydrogenase E2 component (dihydrolipoyllysine-residue acetyltransferase): Metme_4451.
- Alternative to steps 1-3: Pyruvate => Acetyl-CoA. Pyruvate + CoA + NAD+ <=> Acetyl-CoA + CO2 + NADH + H+ (R00209, EC 1.2.1.104). Catalysed by pyruvate dehydrogenase E1 component: Metme_4450; dihydrolipoyl dehydrogenase: Metme_4454; pyruvate dehydrogenase E2 component (dihydrolipoyllysine-residue acetyltransferase): Metme_4451. Alternatively: 2 Reduced ferredoxin + Acetyl-CoA + CO2 + 2 H+ <=> 2 Oxidized ferredoxin + Pyruvate + CoA (R01196, EC 1.2.7.1). Catalysed by pyruvate-ferredoxin/flavodoxin oxidoreductase: Metme_2776. Alternatively: Pyruvate + CoA + Oxidized flavodoxin <=> Acetyl-CoA + CO2 + Reduced flavodoxin (R10866, EC 1.2.8.1). Catalysed by pyruvate-ferredoxin/flavodoxin oxidoreductase: Metme_2776.
4) Enzyme N6-(dihydrolipoyl)lysine <=> Enzyme N6-(lipoyl)lysine. Enzyme N6-(dihydrolipoyl)lysine + NAD+ <=> Enzyme N6-(lipoyl)lysine + NADH + H+ (R07618, EC 1.8.1.4). Catalysed by dihydrolipoyl dehydrogenase: Metme_4454.

Reaction sequence 3 (genes listed for only part of it)
1) alpha-D-Glucose => alpha-D-Glucose 6-phosphate. ATP + alpha-D-Glucose <=> ADP + alpha-D-Glucose 6-phosphate (R01786, EC 2.7.1.2). Catalysed by glucokinase: Metme_4375. Alternatively: Polyphosphate + alpha-D-Glucose <=> Polyphosphate + alpha-D-Glucose 6-phosphate (R02189, EC 2.7.1.63). Catalysed by polyphosphate glucokinase: Metme_3726.
2) alpha-D-Glucose 6-phosphate <=> D-Fructose 6-phosphate (R13199, EC 5.3.1.9). Catalysed by glucose-6-phosphate isomerase: Metme_0451, Metme_0650.
3) D-Fructose 6-phosphate => D-Fructose 1,6-bisphosphate. Reaction R00756 or R05805. No gene is listed for this step.
4) D-Fructose 1,6-bisphosphate <=> Glycerone phosphate + D-Glyceraldehyde 3-phosphate (R01068, EC 4.1.2.13). Catalysed by fructose-bisphosphate aldolase, class II: Metme_0470, Metme_4075.
5) Glycerone phosphate <=> D-Glyceraldehyde 3-phosphate. Reaction R01015 (Metme_3290), as in step 1 of reaction sequence 1.
6) D-Glyceraldehyde 3-phosphate <=> 3-Phospho-D-glyceroyl phosphate. Reaction R01061 (Metme_0765, Metme_3735), as in step 2 of reaction sequence 1.
7) 3-Phospho-D-glyceroyl phosphate <=> 3-Phospho-D-glycerate. Reaction R01512 (Metme_0826), as in step 3 of reaction sequence 1.
8) 3-Phospho-D-glycerate <=> 2-Phospho-D-glycerate. Reaction R01518 (Metme_2750), as in step 4 of reaction sequence 1.
9) 2-Phospho-D-glycerate <=> Phosphoenolpyruvate. Reaction R00658 (Metme_3409), as in step 5 of reaction sequence 1.
10) Phosphoenolpyruvate => Pyruvate. Reaction R00200 (Metme_3734), as in step 6 of reaction sequence 1.

Further reactions
- D-Fructose 1,6-bisphosphate => D-Fructose 6-phosphate. D-Fructose 1,6-bisphosphate + H2O <=> D-Fructose 6-phosphate + Orthophosphate (R00762, EC 3.1.3.11). Catalysed by fructose-1,6-bisphosphatase I: Metme_1305.
- beta-D-Glucose => beta-D-Glucose 6-phosphate. ATP + beta-D-Glucose <=> ADP + beta-D-Glucose 6-phosphate (R01600, EC 2.7.1.2). Catalysed by glucokinase: Metme_4375.
- beta-D-Glucose => beta-D-Glucose 6-phosphate. Polyphosphate + beta-D-Glucose <=> Polyphosphate + beta-D-Glucose 6-phosphate (R02187, EC 2.7.1.63). Catalysed by polyphosphate glucokinase: Metme_3726.
- alpha-D-Glucose 6-phosphate <=> beta-D-Glucose 6-phosphate (R02739, EC 5.1.3.15, 5.3.1.9). Catalysed by glucose-6-phosphate 1-epimerase: Metme_4466; glucose-6-phosphate isomerase: Metme_0451, Metme_0650.
- alpha-D-Glucose 6-phosphate <=> beta-D-Fructose 6-phosphate (R02740, EC 5.3.1.9). Catalysed by glucose-6-phosphate isomerase: Metme_0451, Metme_0650.
- D-Fructose 6-phosphate <=> D-Fructose 1,6-bisphosphate. Diphosphate + D-Fructose 6-phosphate <=> Orthophosphate + D-Fructose 1,6-bisphosphate (R00764, EC 2.7.1.90). Catalysed by diphosphate-dependent phosphofructokinase: Metme_0798.
- Pyruvate <=> Phosphoenolpyruvate. ATP + Pyruvate + H2O <=> AMP + Phosphoenolpyruvate + Orthophosphate (R00199, EC 2.7.9.2). Catalysed by pyruvate, water dikinase: Metme_3072.
- Pyruvate <=> Phosphoenolpyruvate. ATP + Pyruvate + Orthophosphate <=> AMP + Phosphoenolpyruvate + Diphosphate (R00206, EC 2.7.9.1). Catalysed by pyruvate, orthophosphate dikinase: Metme_2200.
- Acetate => Acetyl-CoA. ATP + Acetate + CoA <=> AMP + Diphosphate + Acetyl-CoA (R00235, EC 6.2.1.1). Catalysed by acetyl-CoA synthetase: Metme_2399.
- Ethanol <=> Acetaldehyde. Ethanol + NADP+ <=> Acetaldehyde + NADPH + H+ (R00746, EC 1.1.1.2). Catalysed by alcohol dehydrogenase (NADP+): Metme_1509.
- D-Glucose 1-phosphate <=> alpha-D-Glucose 6-phosphate (R00959, EC 5.4.2.2). Catalysed by phosphoglucomutase: Metme_0377; phosphomannomutase / phosphoglucomutase: Metme_3325.
- Ethanol <=> Acetaldehyde. Ethanol + 2 Ferricytochrome cL <=> Acetaldehyde + 2 Ferrocytochrome cL + 2 H+ (R09127, EC 1.1.2.7). Catalysed by methanol dehydrogenase (cytochrome c) subunit 1: Metme_4317; methanol dehydrogenase (cytochrome c) subunit 2: Metme_4320.

The pathway described above: Glycolysis / Gluconeogenesis - Methylomonas methanica
KEGG pathway mmt00010
Class: Metabolism > Carbohydrate metabolism

Modules complete in this genome
- Glycolysis, core module involving three-carbon compounds (M00002)
- Pyruvate oxidation, pyruvate => acetyl-CoA (M00307)
